A KEGG organism pathway
Organism: Neisseria sicca (Prokaryotes > Bacteria > Betaproteobacteria > Neisseria)
The steps and any description are KEGG's general ones. This genome's genes are matched to them by orthology.

Interactions and regulation (reference wiring, genes placed by orthology)
* Key: -> activation, -| inhibition, => induced expression, =| repressed expression, --- binding, -+- dissociation, ..> indirect effect, -/- lost interaction, ... state change.
* Sulfate/Thiosulfate is linked to the complex of J7445_01680 [cysA] + cysW + cysT + J7445_04870 [cysP] (relation type not given)
* Thiamine is linked to the complex of J7445_10260 [thiQ] + J7445_10385 [thiB] (relation type not given)
* Molybdate is linked to the complex of J7445_00340 [modC] + modB + modA (relation type not given)
* L-Cystine is linked to the complex of J7445_03320 [tcyC] + J7445_03315 [tcyB] + J7445_03310 [tcyA] (relation type not given)
* Lipoprotein is linked to the complex of lolD + J7445_03575 [lolC_E_F] (relation type not given)
* Putrescine is linked to the complex of J7445_04975 [potI] + potA + J7445_00785 [potF]/J7445_02970 [potF]/J7445_08225 [potF] + J7445_04970 [potH] (relation type not given)
* Lipopolysaccharide is linked to the complex of lptB + lptG + lptF (relation type not given)
* Betaine/Choline/L-Proline is linked to the complex of J7445_05270 [opuA] + J7445_05230 [opuC] (relation type not given)
* D-Methionine is linked to the complex of J7445_06985 [metN] + J7445_06990 [metI] + J7445_08040 [metQ] (relation type not given)
* Oligopeptide is linked to the complex of J7445_02045 [oppF] + oppC + oppB + J7445_02065 [oppA] (relation type not given)
* Phospholipid is linked to the complex of J7445_09405 [mlaF] + mlaE + J7445_04950 [mlaC]/J7445_09390 [mlaC] + mlaD + J7445_09385 [mlaB] (relation type not given)
* Fe(III)hydroxamate is linked to the complex of J7445_07635 [fhuD] + fhuB + J7445_07630 [fhuC] (relation type not given)

Genes
* J7445_00340: ATP-binding cassette domain-containing protein [K02017; EC 7.3.2.5]
* modB (J7445_00345): molybdate ABC transporter permease subunit [K02018]
* modA (J7445_00350): molybdate ABC transporter substrate-binding protein [K02020]
* J7445_01680: sulfate\/molybdate ABC transporter ATP-binding protein [K02045; EC 7.3.2.3]
* cysT (J7445_01690): sulfate ABC transporter permease subunit CysT [K02046]
* cysW (J7445_01685): sulfate ABC transporter permease subunit CysW [K02047]
* J7445_04870: sulfate ABC transporter substrate-binding protein [K02048]
* J7445_10260: ABC transporter ATP-binding protein [K02062; EC 7.6.2.15]
* J7445_10385: thiamine ABC transporter substrate-binding protein [K02064]
* J7445_09405: ABC transporter ATP-binding protein [K02065]
* mlaE (J7445_09400): lipid asymmetry maintenance ABC transporter permease subunit MlaE [K02066]
* mlaD (J7445_09395): outer membrane lipid asymmetry maintenance protein MlaD [K02067]
* J7445_06985: methionine ABC transporter ATP-binding protein [K02071]
* J7445_06990: ABC transporter permease [K02072]
* J7445_08040: hypothetical protein [K02073]
* J7445_03310: amino acid ABC transporter substrate-binding protein [K02424]
* J7445_00820: ABC transporter ATP-binding protein\/permease [K02471]
* J7445_03420: ABC transporter ATP-binding protein\/permease [K02471]
* J7445_06385: MacB family efflux pump subunit [K05685; EC 7.6.2.-]
* J7445_05230: ABC transporter permease\/substrate-binding protein [K05845]
* J7445_05270: ABC transporter ATP-binding protein [K05847; EC 7.6.2.9]
* lptB (J7445_08870): LPS export ABC transporter ATP-binding protein [K06861; EC 7.5.2.5]
* lptF (J7445_05570): LPS export ABC transporter permease LptF [K07091]
* J7445_09385: lipid asymmetry maintenance protein MlaB [K07122]
* J7445_04950: ABC transporter substrate-binding protein [K07323]
* J7445_09390: phospholipid-binding protein MlaC [K07323]
* J7445_03575: lipoprotein-releasing ABC transporter permease subunit [K09808]
* lolD (J7445_03570): lipoprotein-releasing ABC transporter ATP-binding protein LolD [K09810; EC 7.6.2.-]
* ftsX (J7445_10460): permease-like cell division protein FtsX [K09811]
* ftsE (J7445_10465): cell division ATP-binding protein FtsE [K09812]
* J7445_03315: amino acid ABC transporter permease [K10009]
* J7445_03320: amino acid ABC transporter ATP-binding protein [K10010; EC 7.4.2.1]
* J7445_02045: ABC transporter ATP-binding protein [K10823]
* J7445_07630: ATP-binding cassette domain-containing protein [K10829; EC 7.2.2.16]
* J7445_00785: polyamine ABC transporter substrate-binding protein [K11073]
* J7445_02970: polyamine ABC transporter substrate-binding protein [K11073]
* J7445_08225: extracellular solute-binding protein [K11073]
* J7445_04975: ABC transporter permease subunit [K11074]
* J7445_04970: ABC transporter permease subunit [K11075]
* potA (J7445_04965): polyamine ABC transporter ATP-binding protein [K11076; EC 7.6.2.16]
* msbA (J7445_00120): lipid A export permease\/ATP-binding protein MsbA [K11085; EC 7.5.2.6]
* lptG (J7445_05565): LPS export ABC transporter permease LptG [K11720]
* J7445_06500: type I secretion system permease\/ATPase [K12541]
* J7445_08740: ABC transporter substrate-binding protein [K13893]
* J7445_05340: ABC transporter permease subunit [K13894]
* J7445_05330: ABC transporter permease [K13895]
* J7445_05320: ABC transporter ATP-binding protein [K13896]
* J7445_02065: peptide ABC transporter substrate-binding protein [K15580]
* oppB (J7445_02055): oligopeptide ABC transporter permease OppB [K15581]
* oppC (J7445_02050): oligopeptide ABC transporter permease OppC [K15582]
* J7445_10240: ABC transporter ATP-binding protein [K18893]
* J7445_06740: ABC transporter ATP-binding protein [K19340]
* J7445_06745: ABC transporter permease [K19341]
* J7445_07635: iron-siderophore ABC transporter substrate-binding protein [K23227]
* fhuB (J7445_07640): Fe(3+)-hydroxamate ABC transporter permease FhuB [K23228]

The pathway described above: ABC transporters - Neisseria sicca
KEGG pathway nsc02010
Class: Environmental Information Processing > Membrane transport
